Organism: Kosakonia cowanii JCM 10956 = DSM 18146. Proteins placed by automatic annotation (unreviewed entries).

Sub-pathway: spermidine from putrescine
Step 1 of 1: spermidine synthase (EC 2.5.1.16). Genes: speE (BWI95_01685, A0A807LCG0)
  S-adenosyl 3-(methylsulfanyl)propylamine + putrescine = S-methyl-5'-thioadenosine + spermidine + H(+) [RHEA:12721]

Pathway: spermidine biosynthesis (amine and polyamine biosynthesis) in Kosakonia cowanii JCM 10956 = DSM 18146.
